Organism: Chenopodium quinoa
Source: MapMan bin assignment (MapMan store resource 546)

Subgroup 1 (2):
aur62010849-ra, aur62019848-ra

Subgroup 2 (2):
aur62018878-ra, aur62007134-ra

MapMan bin: Protein homeostasis > ubiquitin-proteasome system > ubiquitin-fold protein deconjugation > ubiquitin deconjugation > UCH deubiquitinase activities
Identifier: 19.2.3.1.3
Parent bin: Protein homeostasis > ubiquitin-proteasome system > ubiquitin-fold protein deconjugation > ubiquitin deconjugation
Child terms with annotated genes: Protein homeostasis > ubiquitin-proteasome system > ubiquitin-fold protein deconjugation > ubiquitin deconjugation > UCH deubiquitinase activities > deubiquitinase (UCH1/2) (2); Protein homeostasis > ubiquitin-proteasome system > ubiquitin-fold protein deconjugation > ubiquitin deconjugation > UCH deubiquitinase activities > deubiquitinase (UCH3) (2)
